Gluconeogenesis in Mitsuaria 7

Genome GCF_001653795.1 (Betaproteobacteria); 4 of 6 orthologous groups present.

- PpsA, Phosphoenolpyruvate synthase/pyruvate phosphate dikinase (COG0574; EC 2.7.9.1;EC 2.7.9.2): ABE85_RS13745 (WP_067275446.1, 803 aa)
  pyruvate + phosphate + ATP = phosphoenolpyruvate + AMP + diphosphate + H(+); pyruvate + ATP + H2O = phosphoenolpyruvate + AMP + phosphate + 2 H(+)
- PckG, Phosphoenolpyruvate carboxykinase, GTP-dependent (COG1274; EC 4.1.1.32): ABE85_RS22190 (WP_067279869.1, 622 aa)
  oxaloacetate + GTP = phosphoenolpyruvate + GDP + CO2
- Fbp, Fructose-1,6-bisphosphatase (COG0158; EC 3.1.3.11): ABE85_RS26300 (WP_067283841.1, 339 aa)
  beta-D-fructose 1,6-bisphosphate + H2O = beta-D-fructose 6-phosphate + phosphate
- SuhB, Archaeal fructose-1,6-bisphosphatase (COG0483; EC 3.1.3.11): ABE85_RS03410 (WP_067270035.1, 325 aa), ABE85_RS08455 (WP_067272601.1, 263 aa), ABE85_RS14545 (WP_082938624.1, 286 aa)
  beta-D-fructose 1,6-bisphosphate + H2O = beta-D-fructose 6-phosphate + phosphate
Not found in this genome: PckA (COG1866), FbpC (COG3855)
